Organism: Arachis hypogaea

Inferred computationally, by protein orthology, from the curated rice pathway; names of forms and residue numbers follow that pathway's proteins.

Steps:

1. malonyl-CoA+(E)-cinnamoyl-CoA->pinocembrin chalcone+coenzyme A+CO2
3 Mal-CoA + (E)-cinnamoyl-CoA → pinocembrin chalcone + 3 CO2 + 4 CoA-SH
Takes place in: cytosol
Catalyst: Homologues of chalcone synthase (LOC_OS11G32650.1), acyltransferase activity (EC 2.3)
Where:
  Mal-CoA = malonyl-CoA(5-)
  CoA-SH = coenzyme A(4-)
  Homologues of chalcone synthase (LOC_OS11G32650.1) = any of LOC112754970, arahy.Tifrunner.gnm2.ann2.Ah06g310500

Genes (2): LOC112754970, arahy.Tifrunner.gnm2.ann2.Ah06g310500

Pathway: Pinobanksin biosynthesis
Plant Reactome R-AHY-1119513; GO: flavonoid biosynthetic process (GO:0009813)

Parent pathway: Secondary metabolism